A KEGG organism pathway
Organism: Acidipropionibacterium jensenii (Prokaryotes > Bacteria > Actinomycetota > Acidipropionibacterium)
Projected from a reference pathway through KEGG orthologs, so not all of it need apply to this organism.
Only part of this genome's gene assignments is listed here.

Reaction sequence 1
1. Pyruvate + Thiamin diphosphate => 2-(alpha-Hydroxyethyl)thiamine diphosphate. Pyruvate + Thiamin diphosphate <=> 2-(alpha-Hydroxyethyl)thiamine diphosphate + CO2 (R00014, EC 1.2.4.1). Catalysed by pyruvate dehydrogenase E1 component: aceE (C0Z10_07320).
2. 2-(alpha-Hydroxyethyl)thiamine diphosphate + Enzyme N6-(lipoyl)lysine <=> [Dihydrolipoyllysine-residue acetyltransferase] S-acetyldihydrolipoyllysine + Thiamin diphosphate (R03270, EC 1.2.4.1). Catalysed by pyruvate dehydrogenase E1 component: aceE.
3. [Dihydrolipoyllysine-residue acetyltransferase] S-acetyldihydrolipoyllysine => Acetyl-CoA + Enzyme N6-(dihydrolipoyl)lysine. Acetyl-CoA + Enzyme N6-(dihydrolipoyl)lysine <=> CoA + [Dihydrolipoyllysine-residue acetyltransferase] S-acetyldihydrolipoyllysine (R02569, EC 2.3.1.12). Catalysed by pyruvate dehydrogenase E2 component (dihydrolipoyllysine-residue acetyltransferase): sucB (C0Z10_08820).
Alternative to steps 1-3: Pyruvate => Acetyl-CoA. Pyruvate + CoA + NAD+ <=> Acetyl-CoA + CO2 + NADH + H+ (R00209, EC 1.2.1.104). Catalysed by pyruvate dehydrogenase E1 component: aceE; dihydrolipoyl dehydrogenase: lpdA (C0Z10_06070); pyruvate dehydrogenase E2 component (dihydrolipoyllysine-residue acetyltransferase): sucB. Alternatively: 2 Reduced ferredoxin + Acetyl-CoA + CO2 + 2 H+ <=> 2 Oxidized ferredoxin + Pyruvate + CoA (R01196, EC 1.2.7.1). Catalysed by pyruvate-ferredoxin/flavodoxin oxidoreductase: nifJ (C0Z10_11765). Alternatively: Pyruvate + CoA + Oxidized flavodoxin <=> Acetyl-CoA + CO2 + Reduced flavodoxin (R10866, EC 1.2.8.1). Catalysed by pyruvate-ferredoxin/flavodoxin oxidoreductase: nifJ.
4. Enzyme N6-(dihydrolipoyl)lysine <=> Enzyme N6-(lipoyl)lysine. Enzyme N6-(dihydrolipoyl)lysine + NAD+ <=> Enzyme N6-(lipoyl)lysine + NADH + H+ (R07618, EC 1.8.1.4). Catalysed by dihydrolipoyl dehydrogenase: lpdA.

Reaction sequence 2
1. Octanoyl-[acp] => [Lipoyl-carrier protein E2]-N6-octanoyl-L-lysine. Octanoyl-[acp] + Lipoyl-carrier protein E2 <=> [Lipoyl-carrier protein E2]-N6-octanoyl-L-lysine + Acyl-carrier protein (R12427, EC 2.3.1.181). Catalysed by lipoyl(octanoyl) transferase: C0Z10_08825.
2. [Lipoyl-carrier protein E2]-N6-octanoyl-L-lysine => Enzyme N6-(dihydrolipoyl)lysine. [Lipoyl-carrier protein E2]-N6-octanoyl-L-lysine + [Fe-S] cluster scaffold protein carrying a [4Fe-4S]2+ cluster + 2 S-Adenosyl-L-methionine + 2 Reduced [2Fe-2S] ferredoxin + 8 H+ <=> Enzyme N6-(dihydrolipoyl)lysine + [Fe-S] cluster scaffold protein + 2 Hydrogen sulfide + 4 Fe2+ + 2 L-Methionine + 2 5'-Deoxyadenosine + 2 Oxidized [2Fe-2S] ferredoxin (R12423, EC 2.8.1.8). Catalysed by lipoyl synthase: lipA (C0Z10_08840).
3. From the substrate of step 1: Octanoyl-[acp] => [Glycine cleavage system H]-N6-octanoyl-L-lysine. Octanoyl-[acp] + Glycine cleavage system H <=> [Glycine cleavage system H]-N6-octanoyl-L-lysine + Acyl-carrier protein (R12428, EC 2.3.1.181). Catalysed by lipoyl(octanoyl) transferase: C0Z10_08825.
4. [Glycine cleavage system H]-N6-octanoyl-L-lysine => Dihydrolipoylprotein. [Glycine cleavage system H]-N6-octanoyl-L-lysine + [Fe-S] cluster scaffold protein carrying a [4Fe-4S]2+ cluster + 2 S-Adenosyl-L-methionine + 2 Reduced [2Fe-2S] ferredoxin + 8 H+ <=> Dihydrolipoylprotein + [Fe-S] cluster scaffold protein + 2 Hydrogen sulfide + 4 Fe2+ + 2 L-Methionine + 2 5'-Deoxyadenosine + 2 Oxidized [2Fe-2S] ferredoxin (R12424, EC 2.8.1.8). Catalysed by lipoyl synthase: lipA.

Reaction sequence 3
1. Glycine + Lipoylprotein <=> [Protein]-S8-aminomethyldihydrolipoyllysine + CO2 (R03425, EC 1.4.4.2). Catalysed by glycine cleavage system P protein (glycine dehydrogenase): gcvP (C0Z10_08550).
2. [Protein]-S8-aminomethyldihydrolipoyllysine + Tetrahydrofolate <=> Dihydrolipoylprotein + 5,10-Methylenetetrahydrofolate + Ammonia (R04125, EC 2.1.2.10). Catalysed by glycine cleavage system T protein (aminomethyltransferase): gcvT (C0Z10_08540).
3. Dihydrolipoylprotein <=> Lipoylprotein. Dihydrolipoylprotein + NAD+ <=> Lipoylprotein + NADH + H+ (R03815, EC 1.8.1.4). Catalysed by dihydrolipoyl dehydrogenase: lpdA.
4. From the substrate of step 2: Glycine + Tetrahydrofolate => Ammonia + 5,10-Methylenetetrahydrofolate. Glycine + Tetrahydrofolate + NAD+ <=> 5,10-Methylenetetrahydrofolate + Ammonia + CO2 + NADH + H+ (R01221, EC 1.4.1.27). Catalysed by glycine cleavage system P protein (glycine dehydrogenase): gcvP; dihydrolipoyl dehydrogenase: lpdA; glycine cleavage system T protein (aminomethyltransferase): gcvT.

Further reactions
Links Enzyme N6-(dihydrolipoyl)lysine + 2-Methylpropanoyl-CoA and [Dihydrolipoyllysine-residue (2-methylpropanoyl)transferase] S-(2-methylpropanoyl)dihydrolipoyllysine. 2-Methylpropanoyl-CoA + Enzyme N6-(dihydrolipoyl)lysine <=> CoA + [Dihydrolipoyllysine-residue (2-methylpropanoyl)transferase] S-(2-methylpropanoyl)dihydrolipoyllysine (R02662, EC 2.3.1.168). Catalysed by 2-oxoisovalerate dehydrogenase E2 component (dihydrolipoyl transacylase): C0Z10_01040.
Links Enzyme N6-(dihydrolipoyl)lysine + (S)-2-Methylbutanoyl-CoA and [Dihydrolipoyllysine-residue (2-methylpropanoyl)transferase] S-(2-methylbutanoyl)dihydrolipoyllysine. (S)-2-Methylbutanoyl-CoA + Enzyme N6-(dihydrolipoyl)lysine <=> CoA + [Dihydrolipoyllysine-residue (2-methylpropanoyl)transferase] S-(2-methylbutanoyl)dihydrolipoyllysine (R03174, EC 2.3.1.168). Catalysed by 2-oxoisovalerate dehydrogenase E2 component (dihydrolipoyl transacylase): C0Z10_01040.
Links Enzyme N6-(dihydrolipoyl)lysine + 3-Methylbutanoyl-CoA and [Dihydrolipoyllysine-residue (2-methylpropanoyl)transferase] S-(3-methylbutanoyl)dihydrolipoyllysine. 3-Methylbutanoyl-CoA + Enzyme N6-(dihydrolipoyl)lysine <=> CoA + [Dihydrolipoyllysine-residue (2-methylpropanoyl)transferase] S-(3-methylbutanoyl)dihydrolipoyllysine (R04097, EC 2.3.1.168). Catalysed by 2-oxoisovalerate dehydrogenase E2 component (dihydrolipoyl transacylase): C0Z10_01040.
2-Oxoglutarate + Thiamin diphosphate => 3-Carboxy-1-hydroxypropyl-ThPP. 2-Oxoglutarate + Thiamin diphosphate <=> 3-Carboxy-1-hydroxypropyl-ThPP + CO2 (R00621, EC 1.2.4.2). Catalysed by multifunctional 2-oxoglutarate metabolism enzyme: kgd (C0Z10_05645).
3-Carboxy-1-hydroxypropyl-ThPP + Enzyme N6-(lipoyl)lysine <=> [Dihydrolipoyllysine-residue succinyltransferase] S-succinyldihydrolipoyllysine + Thiamin diphosphate (R03316, EC 1.2.4.2). Catalysed by multifunctional 2-oxoglutarate metabolism enzyme: kgd.
Links Thiamin diphosphate + 3-Methyl-2-oxobutanoic acid and 2-Methyl-1-hydroxypropyl-ThPP. 3-Methyl-2-oxobutanoic acid + Thiamin diphosphate <=> 2-Methyl-1-hydroxypropyl-ThPP + CO2 (R07599, EC 1.2.4.4). Catalysed by 2-oxoisovalerate dehydrogenase E1 component subunit alpha: C0Z10_01030; 2-oxoisovalerate dehydrogenase E1 component subunit beta: C0Z10_01035.
Links 2-Methyl-1-hydroxypropyl-ThPP + Enzyme N6-(lipoyl)lysine and Thiamin diphosphate + [Dihydrolipoyllysine-residue (2-methylpropanoyl)transferase] S-(2-methylpropanoyl)dihydrolipoyllysine. 2-Methyl-1-hydroxypropyl-ThPP + Enzyme N6-(lipoyl)lysine <=> [Dihydrolipoyllysine-residue (2-methylpropanoyl)transferase] S-(2-methylpropanoyl)dihydrolipoyllysine + Thiamin diphosphate (R07600, EC 1.2.4.4). Catalysed by 2-oxoisovalerate dehydrogenase E1 component subunit alpha: C0Z10_01030; 2-oxoisovalerate dehydrogenase E1 component subunit beta: C0Z10_01035.
Links Thiamin diphosphate + 4-Methyl-2-oxopentanoate and 3-Methyl-1-hydroxybutyl-ThPP. 4-Methyl-2-oxopentanoate + Thiamin diphosphate <=> 3-Methyl-1-hydroxybutyl-ThPP + CO2 (R07601, EC 1.2.4.4). Catalysed by 2-oxoisovalerate dehydrogenase E1 component subunit alpha: C0Z10_01030; 2-oxoisovalerate dehydrogenase E1 component subunit beta: C0Z10_01035.
Links 3-Methyl-1-hydroxybutyl-ThPP + Enzyme N6-(lipoyl)lysine and Thiamin diphosphate + [Dihydrolipoyllysine-residue (2-methylpropanoyl)transferase] S-(3-methylbutanoyl)dihydrolipoyllysine. 3-Methyl-1-hydroxybutyl-ThPP + Enzyme N6-(lipoyl)lysine <=> [Dihydrolipoyllysine-residue (2-methylpropanoyl)transferase] S-(3-methylbutanoyl)dihydrolipoyllysine + Thiamin diphosphate (R07602, EC 1.2.4.4). Catalysed by 2-oxoisovalerate dehydrogenase E1 component subunit alpha: C0Z10_01030; 2-oxoisovalerate dehydrogenase E1 component subunit beta: C0Z10_01035.
Links Thiamin diphosphate + (S)-3-Methyl-2-oxopentanoic acid and 2-Methyl-1-hydroxybutyl-ThPP. (S)-3-Methyl-2-oxopentanoic acid + Thiamin diphosphate <=> 2-Methyl-1-hydroxybutyl-ThPP + CO2 (R07603, EC 1.2.4.4). Catalysed by 2-oxoisovalerate dehydrogenase E1 component subunit alpha: C0Z10_01030; 2-oxoisovalerate dehydrogenase E1 component subunit beta: C0Z10_01035.
Links 2-Methyl-1-hydroxybutyl-ThPP + Enzyme N6-(lipoyl)lysine and Thiamin diphosphate + [Dihydrolipoyllysine-residue (2-methylpropanoyl)transferase] S-(2-methylbutanoyl)dihydrolipoyllysine. 2-Methyl-1-hydroxybutyl-ThPP + Enzyme N6-(lipoyl)lysine <=> [Dihydrolipoyllysine-residue (2-methylpropanoyl)transferase] S-(2-methylbutanoyl)dihydrolipoyllysine + Thiamin diphosphate (R07604, EC 1.2.4.4). Catalysed by 2-oxoisovalerate dehydrogenase E1 component subunit alpha: C0Z10_01030; 2-oxoisovalerate dehydrogenase E1 component subunit beta: C0Z10_01035.
[Dihydrolipoyllysine-residue succinyltransferase] S-succinyldihydrolipoyllysine => Succinyl-CoA + Enzyme N6-(dihydrolipoyl)lysine. Succinyl-CoA + Enzyme N6-(dihydrolipoyl)lysine <=> CoA + [Dihydrolipoyllysine-residue succinyltransferase] S-succinyldihydrolipoyllysine (R02570, EC 2.3.1.61). Catalysed by multifunctional 2-oxoglutarate metabolism enzyme: kgd.
(R)-Lipoate => Lipoyl-AMP. ATP + (R)-Lipoate <=> Diphosphate + Lipoyl-AMP (R07770, EC 6.3.1.20). Catalysed by lipoate---protein ligase: C0Z10_00320.
Octanoic acid => [Lipoyl-carrier protein E2]-N6-octanoyl-L-lysine. ATP + Octanoic acid + Lipoyl-carrier protein E2 <=> [Lipoyl-carrier protein E2]-N6-octanoyl-L-lysine + AMP + Diphosphate (R12429, EC 6.3.1.20). Catalysed by lipoate---protein ligase: C0Z10_00320.
(R)-Lipoate => Lipoylprotein. ATP + (R)-Lipoate + Glycine cleavage system H <=> Lipoylprotein + AMP + Diphosphate (R12433, EC 6.3.1.20). Catalysed by lipoate---protein ligase: C0Z10_00320.
Dihydrolipoate => Dihydrolipoyl-AMP. ATP + Dihydrolipoate <=> Dihydrolipoyl-AMP + Diphosphate (R12434). Catalysed by lipoate---protein ligase: C0Z10_00320.
(R)-Lipoate => Enzyme N6-(lipoyl)lysine. ATP + (R)-Lipoate + Lipoyl-carrier protein E2 <=> Enzyme N6-(lipoyl)lysine + AMP + Diphosphate (R12449, EC 6.3.1.20). Catalysed by lipoate---protein ligase: C0Z10_00320.

Name of this pathway: Lipoic acid metabolism - Acidipropionibacterium jensenii
KEGG pathway aji00785
Class: Metabolism > Metabolism of cofactors and vitamins

Modules complete in this genome
Glycine cleavage system (M00621)
Pyruvate oxidation, pyruvate => acetyl-CoA (M00307)
Lipoic acid biosynthesis, plants and bacteria, octanoyl-ACP => dihydrolipoyl-E2/H (M00881)
